A KEGG organism pathway
Organism: Thiocapsa bogorovii (Prokaryotes > Bacteria > other Gammaproteobacteria > Thiocapsa)
The steps and any description are KEGG's general ones. This genome's genes are matched to them by orthology.

[Genes]
mfd (LT988_17235): transcription-repair coupling factor [K03723; EC 5.6.2.4]
uvrA (LT988_09520): excinuclease ABC subunit UvrA [K03701]
uvrA (LT988_17040): excinuclease ABC subunit UvrA [K03701]
uvrB (LT988_09915): excinuclease ABC subunit UvrB [K03702]
uvrC (LT988_22990): excinuclease ABC subunit UvrC [K03703]
uvrD (LT988_13035): DNA helicase II [K03657; EC 5.6.2.4]
polA (LT988_04600): DNA polymerase I [K02335; EC 2.7.7.7]
ligA (LT988_19310): NAD-dependent DNA ligase LigA [K01972; EC 6.5.1.2]

The pathway described above: Nucleotide excision repair - Thiocapsa bogorovii
KEGG pathway tbog03420
Class: Genetic Information Processing > Replication and repair
